A KEGG organism pathway
Organism: Poseidonibacter lekithochrous (Prokaryotes > Bacteria > Campylobacterota > Poseidonibacter)
Derived from the reference map by orthology, which does not show that the pathway is active here.

Genes:
ALEK_1165: aspartate\/glutamate racemase family protein [K01779; EC 5.1.1.13]
ALEK_2275: aspartate\/glutamate racemase [K01779; EC 5.1.1.13]

Name of this pathway: Nonribosomal peptide structures - Poseidonibacter lekithochrous
KEGG pathway alk01054
Class: Metabolism > Metabolism of terpenoids and polyketides
